Organism: Escherichia coli (strain K12 / MC4100 / BW2952)
Category: Metabolite Pathway / Metabolic
Propagated by homology from SMP0001037

Description:
Fatty acid oxidation is also known as beta-oxidation. Fatty acids are an important energy source because they are anhydrous and can be reduced. Fatty acids are good sources of energy as they yield more energy than carbohydrates. The fatty acid oxidation pathway degrades fatty acids into acetyl-CoA under anaerobic and aerobic conditions. Enzymes of this pathway can process short and long chain fatty acids. The first step in the pathway is the conversion of acyl-CoA to enoyl-CoA. The pathway continues in a cycle, each turn removing two carbon atoms from the input acyl-CoA to produce acetyl-CoA. Each turn also produces NADH.

Proteins:
Fatty acid oxidation complex subunit alpha (fadB, P21177); 3-ketoacyl-CoA thiolase (fadA, P21151)

Genes in the diagram:
fadJ, caiC, fadI

Compounds and other labels in the diagram:
(2E)-Tetradecenoyl-CoA; 3-Hydroxytetradecanoyl-CoA; 3-Oxotetradecanoyl-CoA; Acetyl-CoA; Adenosine monophosphate; Adenosine triphosphate; an oxidized electron-transfer flavoprotein ; Coenzyme A; Fatty acid; Hydrogen Ion; Lauroyl-CoA; Myristic acid; NAD; NADH; Reduced electron-transfer flavoprotein; Tetradecanoyl-CoA ; Water

Reactions among these elements:
1. 3-Oxotetradecanoyl-CoA + Coenzyme A => Acetyl-CoA + Lauroyl-CoA; enzyme: acetyl-CoA C-acyltransferase (fadI, fadA)
2. Tetradecanoyl-CoA  + Hydrogen Ion + an oxidized electron-transfer flavoprotein  => Reduced electron-transfer flavoprotein + (2E)-Tetradecenoyl-CoA

Pathway: Fatty Acid Oxidation (Myristate) (SMP0373624)